Gluconeogenesis in Propioniciclava tarda

Class: Carbohydrate biosynthesis. Proteins placed by automatic annotation (unreviewed entries).

Member: phosphoenolpyruvate carboxykinase (GTP) (EC 4.1.1.32). Genes: pckG (ET996_08690, A0A4Q9KK99)
  oxaloacetate + GTP = phosphoenolpyruvate + GDP + CO2 [RHEA:10388]
Member: glucose-6-phosphate isomerase (EC 5.3.1.9). Genes: pgi (ET996_07795, A0A4Q9KLT6)
  alpha-D-glucose 6-phosphate = beta-D-fructose 6-phosphate [RHEA:11816]
Member: triose-phosphate isomerase (EC 5.3.1.1). Genes: tpiA (ET996_05530, A0A4Q9KLL1)
  D-glyceraldehyde 3-phosphate = dihydroxyacetone phosphate [RHEA:18585]
Member: pyruvate carboxylase (EC 6.4.1.1). Genes: ET996_05080 (A0A4Q9KLT5)
  hydrogencarbonate + pyruvate + ATP = oxaloacetate + ADP + phosphate + H(+) [RHEA:20844]
